KBase model GCF_000300075.1: Vitamin B6 metabolism
Organism: Candidatus Portiera aleyrodidarum BT-B-HRs
4 reactions and 1 gene.
The model file names no subsystems; reactions are grouped by the subsystem or pathway that their identifiers have in BiGG, VMH, KEGG or MetaCyc, so a group may be only a fragment of its pathway.

1. O-Phospho-4-hydroxy-L-threonine phospho-lyase (adding water), EC 4.2.3.1
   H2O + 4-(Phosphonooxy)-threonine -> Phosphate + 4-Hydroxy-L-threonine  (cytosol)
   Genes: C530_RS01450

2. pyridoxamine:2-oxoglutarate aminotransferase, EC 2.6.1.54
   2-Oxoglutarate + PM -> D-Glutamate + Pyridoxal  (cytosol)

3. Pyridoxal 5-phosphate synthase
   L-Glutamine + Glyceraldehyde3-phosphate + D-Ribulose5-phosphate -> 3 H2O + Phosphate + Pyridoxal phosphate + L-Glutamate + H+  (cytosol)

4. Pyridoxamine:oxaloacetate aminotransferase, EC 2.6.1.31
   Oxaloacetate + PM -> L-Aspartate + Pyridoxal  (cytosol)